Pathway: Oxidative phosphorylation - Hetaerina americana (American ruby spot damselfly)
KEGG pathway hamr00190
Organism: Hetaerina americana (American ruby spot damselfly) (Eukaryotes > Animals > Insects > other Insecta)
Derived from the reference map by orthology, which does not show that the pathway is active here.
Class: Metabolism > Energy metabolism

[Reactions]
Succinate + Quinone => Fumarate + Hydroquinone. Quinone + Succinate <=> Hydroquinone + Fumarate (R02164, EC 1.3.5.1). Catalysed by succinate dehydrogenase (ubiquinone) flavoprotein subunit: SdhA (139696729); succinate dehydrogenase (ubiquinone) iron-sulfur subunit: 139691899, 139693653; succinate dehydrogenase (ubiquinone) cytochrome b560 subunit: 139697979; succinate dehydrogenase (ubiquinone) membrane anchor subunit: SdhD (139693387).
Ubiquinone + NADH + H+ => Ubiquinol + NAD+. Ubiquinone + NADH + H+ + 4 H+ <=> Ubiquinol + NAD+ + 4 H+ (R11945, EC 7.1.1.2). Catalysed by NADH dehydrogenase (ubiquinone) Fe-S protein 1: ND-75 (139686088), 139694744; NADH dehydrogenase (ubiquinone) Fe-S protein 2: ND-49 (139698293); NADH dehydrogenase (ubiquinone) Fe-S protein 3: ND-30 (139692631); NADH dehydrogenase (ubiquinone) Fe-S protein 7: ND-20 (139691149); NADH dehydrogenase (ubiquinone) Fe-S protein 8: ND-23 (139694018); NADH dehydrogenase (ubiquinone) flavoprotein 1: 139695647; NADH dehydrogenase (ubiquinone) flavoprotein 2: ND-24 (139687180).
Ubiquinone + Succinate <=> Ubiquinol + Fumarate (R13223, EC 1.3.5.1). Catalysed by succinate dehydrogenase (ubiquinone) flavoprotein subunit: SdhA; succinate dehydrogenase (ubiquinone) iron-sulfur subunit: 139691899, 139693653.

[Other genes on the map]
ND-18 (139691133): (RefSeq) NADH dehydrogenase [ubiquinone] iron-sulfur protein 4, mitochondrial [K03937]
ND-15 (139690281): (RefSeq) uncharacterized protein ND-15 [K03938]
ND-13A (139701055): (RefSeq) NADH dehydrogenase [ubiquinone] iron-sulfur protein 6, mitochondrial [K03939]
ND-B8 (139686841): (RefSeq) NADH dehydrogenase [ubiquinone] 1 alpha subcomplex subunit 2 [K03946]
ND-MLRQ (139690353): (RefSeq) cytochrome c oxidase subunit NDUFA4 [K03948]
ND-13B (139700226): (RefSeq) NADH dehydrogenase [ubiquinone] 1 alpha subcomplex subunit 5 [K03949]
ND-B14 (139700502): (RefSeq) NADH dehydrogenase [ubiquinone] 1 alpha subcomplex subunit 6 [K03950]
139693866: NADH dehydrogenase [ubiquinone] 1 alpha subcomplex subunit 7-like [K03951]
ND-19 (139686839): (RefSeq) NADH dehydrogenase [ubiquinone] 1 alpha subcomplex subunit 8 [K03952]
ND-39 (139697782): (RefSeq) NADH dehydrogenase [ubiquinone] 1 alpha subcomplex subunit 9, mitochondrial [K03953]
ND-42 (139696346): (RefSeq) NADH dehydrogenase [ubiquinone] 1 alpha subcomplex subunit 10, mitochondrial [K03954]
ND-ACP (139690209): (RefSeq) acyl carrier protein, mitochondrial [K03955]
ND-B14.7 (139700093): (RefSeq) NADH dehydrogenase [ubiquinone] 1 alpha subcomplex subunit 11 [K03956]
ND-B17.2 (139695360): (RefSeq) probable NADH dehydrogenase [ubiquinone] 1 alpha subcomplex subunit 12 [K11352]
ND-B16.6 (139694998): (RefSeq) NADH dehydrogenase [ubiquinone] 1 alpha subcomplex subunit 13 [K11353]
ND-MNLL (139686640): (RefSeq) NADH dehydrogenase [ubiquinone] 1 beta subcomplex subunit 1 [K03957]
ND-B12 (139693737): (RefSeq) NADH dehydrogenase [ubiquinone] 1 beta subcomplex subunit 3 [K03959]
ND-B15 (139686657): (RefSeq) NADH dehydrogenase [ubiquinone] 1 beta subcomplex subunit 4 isoform X1 [K03960]
ND-SGDH (139686361): (RefSeq) NADH dehydrogenase [ubiquinone] 1 beta subcomplex subunit 5, mitochondrial [K03961]
ND-B17 (139700225): (RefSeq) NADH dehydrogenase [ubiquinone] 1 beta subcomplex subunit 6 [K03962]
ND-B18 (139698479): (RefSeq) NADH dehydrogenase [ubiquinone] 1 beta subcomplex subunit 7 [K03963]
ND-ASHI (139690742): (RefSeq) NADH dehydrogenase [ubiquinone] 1 beta subcomplex subunit 8, mitochondrial [K03964]
ND-B22 (139693604): (RefSeq) NADH dehydrogenase [ubiquinone] 1 beta subcomplex subunit 9 [K03965]
ND-PDSW (139685437): (RefSeq) NADH dehydrogenase [ubiquinone] 1 beta subcomplex subunit 10 [K03966]
NP15.6 (139691510): (RefSeq) NADH dehydrogenase [ubiquinone] 1 beta subcomplex subunit 11, mitochondrial [K11351]
ND-B14.5B (139699106): (RefSeq) NADH dehydrogenase [ubiquinone] 1 subunit C2 [K03968]
RFeSP (139694455): (RefSeq) cytochrome b-c1 complex subunit Rieske, mitochondrial [K00411; EC 7.1.1.8]
Cyt-c1 (139696446): (RefSeq) cytochrome c1, heme protein, mitochondrial [K00413]
UQCR-C2 (139692604): (RefSeq) cytochrome b-c1 complex subunit 2, mitochondrial [K00415]
139693992: cytochrome b-c1 complex subunit 6, mitochondrial-like [K00416]
139687693: cytochrome b-c1 complex subunit 7-like [K00417]
UQCR-Q (139696198): (RefSeq) cytochrome b-c1 complex subunit 8 [K00418]
ox (139693469): (RefSeq) cytochrome b-c1 complex subunit 9 [K00419]
139694726: cytochrome b-c1 complex subunit 10-like [K00420]
Cox10 (139687827): (RefSeq) protoheme IX farnesyltransferase, mitochondrial [K02257; EC 2.5.1.141]
139694416: cytochrome c oxidase subunit 4 isoform 1, mitochondrial-like [K02263]
COX5A (139688374): (RefSeq) cytochrome c oxidase subunit 5A, mitochondrial [K02264]
139693733: cytochrome c oxidase subunit 5B, mitochondrial-like [K02265]
139691955: cytochrome c oxidase subunit 6A, mitochondrial-like [K02266]
COX6B (139689484): (RefSeq) cytochrome c oxidase subunit 6B1 [K02267]
139694817: cytochrome c oxidase subunit 6C-like [K02268]
139685650: cytochrome c oxidase subunit 7C, mitochondrial-like [K02272]
Cox11 (139696289): (RefSeq) cytochrome c oxidase assembly protein ctaG [K02258]
139694424: heme [K02259; EC 1.17.99.9]
Cox17 (139698258): (RefSeq) cytochrome c oxidase copper chaperone [K02260]
139685863: cytochrome c [K08738]
139687883: cytochrome c-like [K08738]
blw (139687335): (RefSeq) ATP synthase subunit alpha, mitochondrial [K02132]
ATPsynbeta (139700063): (RefSeq) ATP synthase subunit beta, mitochondrial [K02133; EC 7.1.2.2]
ATPsyngamma (139687252): (RefSeq) ATP synthase subunit gamma, mitochondrial [K02136]
ATPsyndelta (139686817): (RefSeq) ATP synthase subunit delta, mitochondrial [K02134]
139690379: protein stunted-like isoform X1 [K02135]
ATPsynO (139690391): (RefSeq) ATP synthase subunit O, mitochondrial [K02137]
ATPsynB (139692255): (RefSeq) ATP synthase subunit b, mitochondrial [K02127]
ATPsynC (139690139): (RefSeq) ATP synthase lipid-binding protein, mitochondrial [K02128]
139689066: ATP synthase subunit d, mitochondrial-like [K02138]
ATPsynE (139693903): (RefSeq) ATP synthase subunit e, mitochondrial [K02129]
ATPsynF (139690345): (RefSeq) putative ATP synthase subunit f, mitochondrial [K02130]
ATPsynG (139698615): (RefSeq) ATP synthase subunit g, mitochondrial [K02140]
ATPsynCF6 (139698771): (RefSeq) ATP synthase-coupling factor 6, mitochondrial [K02131]
139698344: V-type proton ATPase catalytic subunit [K02145; EC 7.1.2.2]
Vha55 (139687470): (RefSeq) V-type proton ATPase subunit [K02147]
Vha44 (139700177): (RefSeq) V-type proton ATPase subunit [K02148]

[Modules complete in this genome]
NADH dehydrogenase (ubiquinone) Fe-S protein/flavoprotein complex, mitochondria (M00143)
Succinate dehydrogenase (ubiquinone) (M00148)
V-type ATPase, eukaryotes (M00160)
